Chorismate biosynthesis in Sphingomonas melonis TY

Class: Metabolic intermediate biosynthesis. Proteins placed by automatic annotation (unreviewed entries).

Sub-pathway: chorismate from D-erythrose 4-phosphate and phosphoenolpyruvate
Step 2 of 7: 3-dehydroquinate synthase (EC 4.2.3.4). Genes: aroB (AVM11_15775, A0A175Y4Y0)
  7-phospho-2-dehydro-3-deoxy-D-arabino-heptonate = 3-dehydroquinate + phosphate [RHEA:21968]
Step 3 of 7: 3-dehydroquinate dehydratase (EC 4.2.1.10). Genes: aroQ (AVM11_07445, A0A175Y1G0)
  3-dehydroquinate = 3-dehydroshikimate + H2O [RHEA:21096]
Step 4 of 7: shikimate dehydrogenase (NADP(+)) (EC 1.1.1.25). Genes: aroE (AVM11_03680, A0A175Y4M8)
  shikimate + NADP(+) = 3-dehydroshikimate + NADPH + H(+) [RHEA:17737]
Step 5 of 7: shikimate kinase (EC 2.7.1.71). Genes: aroK (AVM11_15780, A0A175Y5C1)
  shikimate + ATP = 3-phosphoshikimate + ADP + H(+) [RHEA:13121]
Step 6 of 7: 3-phosphoshikimate 1-carboxyvinyltransferase (EC 2.5.1.19). Genes: aroA (AVM11_06805, A0A175Y332)
  3-phosphoshikimate + phosphoenolpyruvate = 5-O-(1-carboxyvinyl)-3-phosphoshikimate + phosphate [RHEA:21256]
Step 7 of 7: chorismate synthase (EC 4.2.3.5). Genes: aroC (AVM11_09290, A0A175Y0T4)
  5-O-(1-carboxyvinyl)-3-phosphoshikimate = chorismate + phosphate [RHEA:21020]
